9646 (GEMsforTrophicLevels): Glycosylphosphatidylinositol (GPI)-anchor biosynthesis
Organism: Ailuropoda melanoleuca
27 reactions and 25 genes.

1. HMR_8378, EC 2.4.1.109
   dolichyl-phosphate + H+ + O-D-mannosylprotein <=> [protein]-L-serine + dolichyl-phosphate-D-mannose  (cytosol)
   Genes: POMT2 or POMT1

2. HMR_8379, EC 2.4.1.198
   PI pool + UDP-N-acetylglucosamine => H+ + N-acetyl-D-glucosaminylphosphatidylinositol + UDP  (cytosol)
   Genes: (PIGQ and PIGA and PIGC and PIGH) or HERC3 or PYURF or PIGY

3. HMR_8380, EC 3.5.1.89
   H2O + N-acetyl-D-glucosaminylphosphatidylinositol => 6-(alpha-D-glucosaminyl)-1-phosphatidyl-1D-myo-inositol + acetate  (cytosol)
   Genes: PIGL

4. HMR_7185, EC 2.4.1.198
   PI pool + UDP-N-acetylglucosamine => H+ + N-acetyl-D-glucosaminylphosphatidylinositol + UDP  (endoplasmic reticulum)
   Genes: (PIGQ and PIGA and PIGC and PIGH) or HERC3 or PYURF or PIGY

5. HMR_7186, EC 3.5.1.89
   H2O + N-acetyl-D-glucosaminylphosphatidylinositol => 6-(alpha-D-glucosaminyl)-1-phosphatidyl-1D-myo-inositol + acetate  (endoplasmic reticulum)
   Genes: PIGL

6. HMR_7188, EC 3.1.4.50
   6-(alpha-D-glucosaminyl)-1-phosphatidyl-1D-myo-inositol + H2O => 6-(alpha-D-glucosaminyl)-1D-myo-inositol + 2 H+ + phosphatidate-LD-PI pool  (endoplasmic reticulum)
   Genes: GPLD1

7. HMR_8383, EC 2.4.1.-
   dolichyl-phosphate-D-mannose + glucosaminyl-acylphosphatidylinositol => dolichyl-phosphate + H+ + mgacpail heparan sulfate  (endoplasmic reticulum)
   Genes: (LOC100478879 or ENSAMEG00000031422) and PIGX

8. HMR_8384, EC 2.4.1.-
   dolichyl-phosphate-D-mannose + mgacpail heparan sulfate => dolichyl-phosphate + H+ + m2gacpail heparan sulfate  (endoplasmic reticulum)
   Genes: ENSAMEG00000010771

9. HMR_8385, EC 2.4.1.-
   dolichyl-phosphate-D-mannose + m2gacpail heparan sulfate => dolichyl-phosphate + H+ + m3gacpail heparan sulfate  (endoplasmic reticulum)
   Genes: PIGB

10. HMR_8393
   m3gacpail heparan sulfate + PE-LD pool => 1,2-diacylglycerol-LD-PE pool + em3gacpail heparan sulfate  (endoplasmic reticulum)
   Genes: PIGF or PIGO

11. HMR 8395 (HMR_8395)
   em3gacpail heparan sulfate + PE-LD pool => 1,2-diacylglycerol-LD-PE pool + emem2gacpail heparan sulfate  (endoplasmic reticulum)
   Genes: PIGF

12. HMR 8399 (HMR_8399), EC 2.7.-.-
   emem2gacpail heparan sulfate + PE-LD pool => 1,2-diacylglycerol-LD-PE pool + gpi heparan sulfate  (endoplasmic reticulum)
   Genes: PIGN

13. HMR_8404
   glycophosphatidylinositol-(GPI)-anchored-protein-precursor + gpi heparan sulfate => gpi_prot heparan sulfate + gpi_sig  (endoplasmic reticulum)
   Genes: PIGT and PIGS and GPAA1 and PIGK and PIGU

14. HMR_8405, EC 3.1.-.-
   gpi_prot heparan sulfate + H2O => dgpi_prot heparan sulfate + H+ + palmitate  (endoplasmic reticulum)
   Genes: PGAP1

15. HMR 8397 (HMR_8397), EC 2.7.-.-
   em3gacpail heparan sulfate + PE-LD pool => 1,2-diacylglycerol-LD-PE pool + em2emgacpail heparan sulfate  (endoplasmic reticulum)
   Genes: PIGN

16. HMR_8398
   em2emgacpail heparan sulfate + PE-LD pool => 1,2-diacylglycerol-LD-PE pool + gpi heparan sulfate  (endoplasmic reticulum)
   Genes: PIGF

17. HMR_8402
   em2emgacpail heparan sulfate + glycophosphatidylinositol-(GPI)-anchored-protein-precursor => em2emgacpail_prot heparan sulfate + gpi_sig  (endoplasmic reticulum)
   Genes: PIGT and PIGS and GPAA1 and PIGK and PIGU

18. HMR_8403, EC 3.1.-.-
   em2emgacpail_prot heparan sulfate + H2O => dem2emgacpail_prot heparan sulfate + H+ + palmitate  (endoplasmic reticulum)
   Genes: PGAP1

19. HMR_8394, EC 2.7.-.-
   m3gacpail heparan sulfate + PE-LD pool => 1,2-diacylglycerol-LD-PE pool + m2emgacpail heparan sulfate  (endoplasmic reticulum)
   Genes: PIGN

20. HMR_8396
   m2emgacpail heparan sulfate + PE-LD pool => 1,2-diacylglycerol-LD-PE pool + em2emgacpail heparan sulfate  (endoplasmic reticulum)
   Genes: PIGF or PIGO

21. HMR_8406
   glycophosphatidylinositol-(GPI)-anchored-protein-precursor + m3gacpail heparan sulfate => gpi_sig + m3gacpail_prot heparan sulfate  (endoplasmic reticulum)
   Genes: PIGT and PIGS and GPAA1 and PIGK and PIGU

22. HMR_8392, EC 2.7.-.-
   m2gacpail heparan sulfate + PE-LD pool => 1,2-diacylglycerol-LD-PE pool + memgacpail heparan sulfate  (endoplasmic reticulum)
   Genes: PIGN

23. HMR_8388, EC 2.4.1.-
   dolichyl-phosphate-D-mannose + memgacpail heparan sulfate => dolichyl-phosphate + H+ + m2emgacpail heparan sulfate  (endoplasmic reticulum)
   Genes: PIGB

24. HMR_8391, EC 2.7.-.-
   mgacpail heparan sulfate + PE-LD pool => 1,2-diacylglycerol-LD-PE pool + emgacpail heparan sulfate  (endoplasmic reticulum)
   Genes: PIGN

25. HMR_8387, EC 2.4.1.-
   dolichyl-phosphate-D-mannose + emgacpail heparan sulfate => dolichyl-phosphate + H+ + memgacpail heparan sulfate  (endoplasmic reticulum)
   Genes: ENSAMEG00000010771

26. HMR_8401
   m3emgacpail heparan sulfate + PE-LD pool => 1,2-diacylglycerol-LD-PE pool + mem2emgacpail heparan sulfate  (endoplasmic reticulum)
   Genes: PIGF or PIGO

27. HMR_8407
   glycophosphatidylinositol-(GPI)-anchored-protein-precursor + mem2emgacpail heparan sulfate => gpi_sig + mem2emgacpail_prot heparan sulfate  (endoplasmic reticulum)
   Genes: PIGT and PIGS and GPAA1 and PIGK and PIGU